Propanoate metabolism - Agromyces intestinalis
KEGG pathway ail00640
Organism: Agromyces intestinalis (Prokaryotes > Bacteria > Actinomycetota > Agromyces)
Derived from the reference map by orthology, which does not show that the pathway is active here.
Only part of this genome's gene assignments is listed here.
Class: Metabolism > Carbohydrate metabolism

Reactions:
Propanoyl-CoA => (S)-Methylmalonyl-CoA. ATP + Propanoyl-CoA + HCO3- <=> ADP + Orthophosphate + (S)-Methylmalonyl-CoA (R01859, EC 6.4.1.3). Catalysed by propionyl-CoA carboxylase beta subunit: FLP10_03430.
Oxaloacetate + Propanoyl-CoA <=> 2-Methylcitrate. 2-Methylcitrate + CoA <=> Propanoyl-CoA + Oxaloacetate + H2O (R00931, EC 2.3.3.5). Catalysed by 2-methylcitrate synthase: FLP10_07620.
(Z)-But-2-ene-1,2,3-tricarboxylate <=> (2S,3R)-3-Hydroxybutane-1,2,3-tricarboxylate. (2S,3R)-3-Hydroxybutane-1,2,3-tricarboxylate <=> (Z)-But-2-ene-1,2,3-tricarboxylate + H2O (R04425, EC 4.2.1.99). Catalysed by aconitate hydratase A / 2-methylisocitrate dehydratase: acnA (FLP10_16440).
(2S,3R)-3-Hydroxybutane-1,2,3-tricarboxylate <=> Succinate. (2S,3R)-3-Hydroxybutane-1,2,3-tricarboxylate <=> Pyruvate + Succinate (R00409, EC 4.1.3.30). Catalysed by isocitrate/methylisocitrate lyase: aceA (FLP10_05875); methylisocitrate lyase: prpB (FLP10_07630).
Propanoyl-CoA <=> Propionyladenylate. Propionyladenylate + CoA <=> AMP + Propanoyl-CoA (R00926, EC 6.2.1.1). Catalysed by acetyl-CoA synthetase: acs (FLP10_03880), acs (FLP10_09880).
Propionyladenylate <=> Propanoate. ATP + Propanoate <=> Diphosphate + Propionyladenylate (R01354, EC 6.2.1.1). Catalysed by acetyl-CoA synthetase: acs.
Enzyme N6-(S-propyldihydrolipoyl)lysine => Enzyme N6-(dihydrolipoyl)lysine + Propanoyl-CoA. Propanoyl-CoA + Enzyme N6-(dihydrolipoyl)lysine <=> CoA + Enzyme N6-(S-propyldihydrolipoyl)lysine (R10998, EC 2.3.1.168). Catalysed by 2-oxoisovalerate dehydrogenase E2 component (dihydrolipoyl transacylase): FLP10_02020, FLP10_09205.
Enzyme N6-(dihydrolipoyl)lysine => Enzyme N6-(lipoyl)lysine. Enzyme N6-(dihydrolipoyl)lysine + NAD+ <=> Enzyme N6-(lipoyl)lysine + NADH + H+ (R07618, EC 1.8.1.4). Catalysed by dihydrolipoyl dehydrogenase: lpdA (FLP10_00380), lpdA (FLP10_10320).
beta-Alanine <=> 3-Oxopropanoate. beta-Alanine + 2-Oxoglutarate <=> 3-Oxopropanoate + L-Glutamate (R00908, EC 2.6.1.19). Catalysed by 4-aminobutyrate aminotransferase / (S)-3-amino-2-methylpropionate transaminase / 5-aminovalerate transaminase: gabT (FLP10_02510), gabT (FLP10_06205).
Succinate <=> Succinyl-CoA. ATP + Succinate + CoA <=> ADP + Orthophosphate + Succinyl-CoA (R00405, EC 6.2.1.5). Catalysed by succinyl-CoA synthetase alpha subunit: sucD (FLP10_12985); succinyl-CoA synthetase beta subunit: sucC (FLP10_12980).
2-Hydroxybutanoic acid <=> 2-Oxobutanoate. 2-Hydroxybutanoic acid + NAD+ <=> 2-Oxobutanoate + NADH + H+ (R01000, EC 1.1.1.27). Catalysed by L-lactate dehydrogenase: FLP10_12910.

Modules complete in this genome:
Methylcitrate cycle (M00982)
